16bestgem Ectocarpus fasciculatus MALE, a genome-scale metabolic model of Ectocarpus fasciculatus: subsystems with one or two reactions (part 6 of 12)

- NAD(P)+ + H2O + L-glutamate <-> NAD(P)H + 2-oxoglutarate + ammonium + H+ in the cytosol. L-Glutamate:NAD+ oxidoreductase (deaminating), encoded by (E_fasciculatus_M_contig24_8046_1 and E_fasciculatus_M_contig308_10367_1) or (E_fasciculatus_M_contig126_2411_1).
Subsystem: L-glutamate biosynthesis II

- H2O + L-glutamate + NAD+ <-> 2-oxoglutarate + ammonium + NADH + H+ in the cytosol. L-Glutamate:NAD+ oxidoreductase (deaminating), encoded by (E_fasciculatus_M_contig126_2411_1) or (E_fasciculatus_M_contig24_8046_1 and E_fasciculatus_M_contig308_10367_1).
- (R)-2-hydroxyglutarate + NAD+ <-> 2-oxoglutarate + NADH + H+ in the cytosol. KETOGLUTREDUCT-RXN, encoded by (E_fasciculatus_M_contig17_5040_1) or (E_fasciculatus_M_contig398_12132_1 and E_fasciculatus_M_contig398_12131_1) or (E_fasciculatus_M_contig22_7408_1) or (E_fasciculatus_M_contig205_6814_1 and E_fasciculatus_M_contig398_12132_1 and E_fasciculatus_M_contig398_12131_1) or (E_fasciculatus_M_contig21_7053_1) or (E_fasciculatus_M_contig17_5040_1 and E_fasciculatus_M_contig22_7408_1).
Subsystem: L-glutamate degradation XI (reductive Stickland reaction)

- H2O + L-glutamate + NAD+ <-> 2-oxoglutarate + ammonium + NADH + H+ in the cytosol. L-Glutamate:NAD+ oxidoreductase (deaminating), encoded by (E_fasciculatus_M_contig126_2411_1) or (E_fasciculatus_M_contig24_8046_1 and E_fasciculatus_M_contig308_10367_1).
Subsystem: L-glutamate degradation I

- H2O + L-glutamate + NAD+ <-> 2-oxoglutarate + ammonium + NADH + H+ in the cytosol. L-Glutamate:NAD+ oxidoreductase (deaminating), encoded by (E_fasciculatus_M_contig126_2411_1) or (E_fasciculatus_M_contig24_8046_1 and E_fasciculatus_M_contig308_10367_1).
Subsystem: ethene biosynthesis IV (engineered)

- H2O + L-glutamate + NAD+ <-> 2-oxoglutarate + ammonium + NADH + H+ in the cytosol. L-Glutamate:NAD+ oxidoreductase (deaminating), encoded by (E_fasciculatus_M_contig126_2411_1) or (E_fasciculatus_M_contig24_8046_1 and E_fasciculatus_M_contig308_10367_1).
Subsystem: 4-aminobutanoate degradation V

- 2-oxoglutarate + L-glutamine + 2 a reduced ferredoxin [iron-sulfur] cluster + 2 H+ -> 2 L-glutamate + 2 an oxidized ferredoxin [iron-sulfur] cluster in the cytosol. L-glutamate:ferredoxin oxidoreductase (transaminating), encoded by (E_fasciculatus_M_contig267_8908_1) or (E_fasciculatus_M_contig31_10522_1 and E_fasciculatus_M_contig31_10523_1) or (E_fasciculatus_M_contig18_5397_1) or (E_fasciculatus_M_contig31_10522_1) or (E_fasciculatus_M_contig31_10523_1) or (E_fasciculatus_M_contig4_12456_1).
- succinate semialdehyde + H2O + NAD+ -> succinate + NADH + 2 H+ in the cytosol. Succinate-semialdehyde:NAD+ oxidoreductase, encoded by E_fasciculatus_M_contig16_4455_1.
Subsystem: PWY-8346

- 2-oxoglutarate + L-glutamine + 2 a reduced ferredoxin [iron-sulfur] cluster + 2 H+ -> 2 L-glutamate + 2 an oxidized ferredoxin [iron-sulfur] cluster in the cytosol. L-glutamate:ferredoxin oxidoreductase (transaminating), encoded by (E_fasciculatus_M_contig267_8908_1) or (E_fasciculatus_M_contig31_10522_1 and E_fasciculatus_M_contig31_10523_1) or (E_fasciculatus_M_contig18_5397_1) or (E_fasciculatus_M_contig31_10522_1) or (E_fasciculatus_M_contig31_10523_1) or (E_fasciculatus_M_contig4_12456_1).
Subsystem: L-glutamate biosynthesis V

- 2-oxoglutarate + L-glutamine + 2 a reduced ferredoxin [iron-sulfur] cluster + 2 H+ -> 2 L-glutamate + 2 an oxidized ferredoxin [iron-sulfur] cluster in the cytosol. L-glutamate:ferredoxin oxidoreductase (transaminating), encoded by (E_fasciculatus_M_contig267_8908_1) or (E_fasciculatus_M_contig31_10522_1 and E_fasciculatus_M_contig31_10523_1) or (E_fasciculatus_M_contig18_5397_1) or (E_fasciculatus_M_contig31_10522_1) or (E_fasciculatus_M_contig31_10523_1) or (E_fasciculatus_M_contig4_12456_1).
- L-glutamate + ATP + ammonium -> H+ + L-glutamine + ADP + phosphate in the cytosol. L-Glutamate:ammonia ligase (ADP-forming), encoded by (E_fasciculatus_M_contig423_12930_1) or (E_fasciculatus_M_contig48_13750_1) or (E_fasciculatus_M_contig4_12316_1 and E_fasciculatus_M_contig4_12317_1) or (E_fasciculatus_M_contig4_12316_1) or (E_fasciculatus_M_contig73_17013_1) or (E_fasciculatus_M_contig48_13750_1 and E_fasciculatus_M_contig73_17013_1).
Subsystem: ammonia assimilation cycle II

- L-glutamine + 2-oxoglutarate + NADH + H+ -> 2 L-glutamate + NAD+ in the cytosol. L-glutamate:NAD+ oxidoreductase (transaminating), encoded by (E_fasciculatus_M_contig31_10522_1) or (E_fasciculatus_M_contig18_5397_1) or (E_fasciculatus_M_contig267_8908_1) or (E_fasciculatus_M_contig267_8908_1 and E_fasciculatus_M_contig31_10522_1 and E_fasciculatus_M_contig31_10523_1) or (E_fasciculatus_M_contig31_10522_1 and E_fasciculatus_M_contig31_10523_1) or (E_fasciculatus_M_contig31_10523_1).
- L-glutamate + ATP + ammonium -> H+ + L-glutamine + ADP + phosphate in the cytosol. L-Glutamate:ammonia ligase (ADP-forming), encoded by (E_fasciculatus_M_contig423_12930_1) or (E_fasciculatus_M_contig48_13750_1) or (E_fasciculatus_M_contig4_12316_1 and E_fasciculatus_M_contig4_12317_1) or (E_fasciculatus_M_contig4_12316_1) or (E_fasciculatus_M_contig73_17013_1) or (E_fasciculatus_M_contig48_13750_1 and E_fasciculatus_M_contig73_17013_1).
Subsystem: ammonia assimilation cycle I

- L-glutamine + 2-oxoglutarate + NADH + H+ -> 2 L-glutamate + NAD+ in the cytosol. L-glutamate:NAD+ oxidoreductase (transaminating), encoded by (E_fasciculatus_M_contig31_10522_1) or (E_fasciculatus_M_contig18_5397_1) or (E_fasciculatus_M_contig267_8908_1) or (E_fasciculatus_M_contig267_8908_1 and E_fasciculatus_M_contig31_10522_1 and E_fasciculatus_M_contig31_10523_1) or (E_fasciculatus_M_contig31_10522_1 and E_fasciculatus_M_contig31_10523_1) or (E_fasciculatus_M_contig31_10523_1).
Subsystem: L-glutamate biosynthesis IV

- L-glutamine + 2-oxoglutarate + NADPH + H+ -> 2 L-glutamate + NADP+ in the cytosol. L-Glutamate:NADP+ oxidoreductase (transaminating), encoded by (E_fasciculatus_M_contig267_8908_1 and E_fasciculatus_M_contig31_10522_1 and E_fasciculatus_M_contig31_10523_1) or (E_fasciculatus_M_contig18_5397_1) or (E_fasciculatus_M_contig31_10522_1 and E_fasciculatus_M_contig31_10523_1) or (E_fasciculatus_M_contig267_8908_1) or (E_fasciculatus_M_contig31_10522_1) or (E_fasciculatus_M_contig31_10523_1).
Subsystem: L-glutamine degradation II

- L-glutamate + ATP + ammonium -> H+ + L-glutamine + ADP + phosphate in the cytosol. L-Glutamate:ammonia ligase (ADP-forming), encoded by (E_fasciculatus_M_contig423_12930_1) or (E_fasciculatus_M_contig48_13750_1) or (E_fasciculatus_M_contig4_12316_1 and E_fasciculatus_M_contig4_12317_1) or (E_fasciculatus_M_contig4_12316_1) or (E_fasciculatus_M_contig73_17013_1) or (E_fasciculatus_M_contig48_13750_1 and E_fasciculatus_M_contig73_17013_1).
Subsystem: L-aspartate degradation III (anaerobic)

- L-glutamate + ATP + ammonium -> H+ + L-glutamine + ADP + phosphate in the cytosol. L-Glutamate:ammonia ligase (ADP-forming), encoded by (E_fasciculatus_M_contig423_12930_1) or (E_fasciculatus_M_contig48_13750_1) or (E_fasciculatus_M_contig4_12316_1 and E_fasciculatus_M_contig4_12317_1) or (E_fasciculatus_M_contig4_12316_1) or (E_fasciculatus_M_contig73_17013_1) or (E_fasciculatus_M_contig48_13750_1 and E_fasciculatus_M_contig73_17013_1).
Subsystem: ammonia assimilation cycle III

- L-glutamate + ATP + ammonium -> H+ + L-glutamine + ADP + phosphate in the cytosol. L-Glutamate:ammonia ligase (ADP-forming), encoded by (E_fasciculatus_M_contig423_12930_1) or (E_fasciculatus_M_contig48_13750_1) or (E_fasciculatus_M_contig4_12316_1 and E_fasciculatus_M_contig4_12317_1) or (E_fasciculatus_M_contig4_12316_1) or (E_fasciculatus_M_contig73_17013_1) or (E_fasciculatus_M_contig48_13750_1 and E_fasciculatus_M_contig73_17013_1).
Subsystem: L-aspartate degradation II (aerobic)

- L-glutamate + ATP + ammonium -> H+ + L-glutamine + ADP + phosphate in the cytosol. L-Glutamate:ammonia ligase (ADP-forming), encoded by (E_fasciculatus_M_contig423_12930_1) or (E_fasciculatus_M_contig48_13750_1) or (E_fasciculatus_M_contig4_12316_1 and E_fasciculatus_M_contig4_12317_1) or (E_fasciculatus_M_contig4_12316_1) or (E_fasciculatus_M_contig73_17013_1) or (E_fasciculatus_M_contig48_13750_1 and E_fasciculatus_M_contig73_17013_1).
Subsystem: L-glutamine biosynthesis I

- L-glutamate + L-cysteine + ATP -> γ-L-glutamyl-L-cysteine + ADP + phosphate + H+ in the cytosol. L-Glutamate:L-cysteine gamma-ligase (ADP-forming), encoded by (E_fasciculatus_M_contig60_15536_1) or (E_fasciculatus_M_contig69_16473_1) or (E_fasciculatus_M_contig69_16473_1 and E_fasciculatus_M_contig60_15536_1).
- glycine + γ-L-glutamyl-L-cysteine + ATP -> H+ + glutathione + ADP + phosphate in the cytosol. gamma-L-Glutamyl-L-cysteine:glycine ligase (ADP-forming), encoded by (E_fasciculatus_M_contig20_6524_1) or (E_fasciculatus_M_contig21_6967_1).
Subsystem: glutathione biosynthesis

- L-glutamate + L-cysteine + ATP -> γ-L-glutamyl-L-cysteine + ADP + phosphate + H+ in the cytosol. L-Glutamate:L-cysteine gamma-ligase (ADP-forming), encoded by (E_fasciculatus_M_contig60_15536_1) or (E_fasciculatus_M_contig69_16473_1) or (E_fasciculatus_M_contig69_16473_1 and E_fasciculatus_M_contig60_15536_1).
Subsystem: homoglutathione biosynthesis

- L-glutamate + L-cysteine + ATP -> γ-L-glutamyl-L-cysteine + ADP + phosphate + H+ in the cytosol. L-Glutamate:L-cysteine gamma-ligase (ADP-forming), encoded by (E_fasciculatus_M_contig60_15536_1) or (E_fasciculatus_M_contig69_16473_1) or (E_fasciculatus_M_contig69_16473_1 and E_fasciculatus_M_contig60_15536_1).
Subsystem: ergothioneine biosynthesis I (bacteria)

- L-glutamate + H2O + NADP+ <-> ammonium + 2-oxoglutarate + NADPH + H+ in the cytosol. L-Glutamate:NADP+ oxidoreductase (deaminating), encoded by (E_fasciculatus_M_contig24_8046_1 and E_fasciculatus_M_contig308_10367_1) or (E_fasciculatus_M_contig24_8046_1) or (E_fasciculatus_M_contig308_10367_1) or (E_fasciculatus_M_contig126_2411_1).
Subsystem: L-glutamate biosynthesis III

- glycerol + ATP <-> H+ + sn-glycerol 3-phosphate + ADP in the cytosol. ATP:glycerol 3-phosphotransferase, encoded by E_fasciculatus_M_contig58_15017_1.
- an electron-transfer quinone + sn-glycerol 3-phosphate -> an electron-transfer quinol + glycerone phosphate in the cytosol. DL-glycerol 3-phosphate oxidase (misleading), encoded by (E_fasciculatus_M_contig21_7053_1) or (E_fasciculatus_M_contig42_12844_1) or (E_fasciculatus_M_contig42_12838_1) or (E_fasciculatus_M_contig158_4353_1) or (E_fasciculatus_M_contig158_4346_1).
Subsystem: glycerol degradation I

- dihydroxyacetone + ATP -> H+ + glycerone phosphate + ADP in the cytosol. ATP:glycerone phosphotransferase, encoded by E_fasciculatus_M_contig30_10204_1.
Subsystem: glycerol degradation II

- L-arginine + glycine -> L-ornithine + guanidinoacetate in the cytosol. L-Arginine:glycine amidinotransferase, encoded by E_fasciculatus_M_contig1_370_1.
Subsystem: cylindrospermopsin biosynthesis

- L-arginine + glycine -> L-ornithine + guanidinoacetate in the cytosol. L-Arginine:glycine amidinotransferase, encoded by E_fasciculatus_M_contig1_370_1.
Subsystem: guadinomine B biosynthesis

- L-arginine + glycine -> L-ornithine + guanidinoacetate in the cytosol. L-Arginine:glycine amidinotransferase, encoded by E_fasciculatus_M_contig1_370_1.
- S-adenosyl-L-methionine + guanidinoacetate -> H+ + S-adenosyl-L-homocysteine + creatine in the cytosol. S-Adenosyl-L-methionine:guanidinoacetate N-methyltransferase, encoded by E_fasciculatus_M_contig2_6303_1.
Subsystem: creatine biosynthesis

- glycolate + NAD+ <-> H+ + NADH + glyoxylate in the cytosol. Glycolate:NAD+ oxidoreductase, encoded by (E_fasciculatus_M_contig15_3853_1) or (E_fasciculatus_M_contig152_4110_1).
- acetyl-CoA + H2O + glyoxylate -> H+ + (S)-malate + coenzyme A in the cytosol. L-Malate glyoxylate-lyase (CoA-acetylating), encoded by E_fasciculatus_M_contig1_429_1.
Subsystem: D-xylose degradation IV

- glycolate + NAD+ <-> H+ + NADH + glyoxylate in the cytosol. Glycolate:NAD+ oxidoreductase, encoded by (E_fasciculatus_M_contig15_3853_1) or (E_fasciculatus_M_contig152_4110_1).
- acetyl-CoA + H2O + glyoxylate -> H+ + (S)-malate + coenzyme A in the cytosol. L-Malate glyoxylate-lyase (CoA-acetylating), encoded by E_fasciculatus_M_contig1_429_1.
Subsystem: L-arabinose degradation IV

- an oxidized electron carrier + glycolate -> a reduced two electron carrier + glyoxylate in the cytosol. glycolate dehydrogenase, encoded by E_fasciculatus_M_contig402_12577_1.
- acetyl-CoA + H2O + glyoxylate -> H+ + (S)-malate + coenzyme A in the cytosol. L-Malate glyoxylate-lyase (CoA-acetylating), encoded by E_fasciculatus_M_contig1_429_1.
Subsystem: glycolate and glyoxylate degradation II

- an oxidized electron carrier + glycolate -> a reduced two electron carrier + glyoxylate in the cytosol. glycolate dehydrogenase, encoded by E_fasciculatus_M_contig402_12577_1.
Subsystem: glycolate and glyoxylate degradation I

- an oxidized electron carrier + glycolate -> a reduced two electron carrier + glyoxylate in the cytosol. glycolate dehydrogenase, encoded by E_fasciculatus_M_contig402_12577_1.
Subsystem: glycolate and glyoxylate degradation III

- a glycerophosphodiester + H2O -> an alcohol + sn-glycerol 3-phosphate + H+ in the cytosol. GLYCPDIESTER-RXN, encoded by (E_fasciculatus_M_contig35_11296_1) or (E_fasciculatus_M_contig25_8335_1) or (E_fasciculatus_M_contig9_18467_1) or (E_fasciculatus_M_contig144_3588_1 and E_fasciculatus_M_contig34_11092_1 and E_fasciculatus_M_contig34_11091_1 and E_fasciculatus_M_contig143_3544_1 and E_fasciculatus_M_contig129_2573_1 and E_fasciculatus_M_contig129_2578_1 and E_fasciculatus_M_contig205_6822_1 and E_fasciculatus_M_contig74_17118_1 and E_fasciculatus_M_contig44_13211_1 and E_fasciculatus_M_contig166_4753_1) or (E_fasciculatus_M_contig93_18787_1).
- an electron-transfer quinone + sn-glycerol 3-phosphate -> an electron-transfer quinol + glycerone phosphate in the cytosol. DL-glycerol 3-phosphate oxidase (misleading), encoded by (E_fasciculatus_M_contig21_7053_1) or (E_fasciculatus_M_contig42_12844_1) or (E_fasciculatus_M_contig42_12838_1) or (E_fasciculatus_M_contig158_4353_1) or (E_fasciculatus_M_contig158_4346_1).
Subsystem: glycerophosphodiester degradation

- L-serine + a tetrahydrofolate <-> glycine + a 5,10-methylenetetrahydrofolate + H2O in the cytosol. 5,10-Methylenetetrahydrofolate:glycine hydroxymethyltransferase, encoded by (E_fasciculatus_M_contig79_17445_1) or (E_fasciculatus_M_contig41_12727_1) or (E_fasciculatus_M_contig210_7070_1).
Subsystem: glycine biosynthesis I

- (R)-S-lactoylglutathione <-> methylglyoxal + glutathione in the cytosol. (R)-S-Lactoylglutathione methylglyoxal-lyase (isomerizing), encoded by (E_fasciculatus_M_contig31_10434_1) or (E_fasciculatus_M_contig135_3008_1 and E_fasciculatus_M_contig24_8042_1) or (E_fasciculatus_M_contig24_8042_1) or (E_fasciculatus_M_contig135_3008_1) or (E_fasciculatus_M_contig445_13249_1) or (E_fasciculatus_M_contig41_12731_1) or (E_fasciculatus_M_contig144_3578_1) or (E_fasciculatus_M_contig2_6428_1).
- (R)-S-lactoylglutathione + H2O -> H+ + glutathione + (R)-lactate in the cytosol. S-(2-Hydroxyacyl)glutathione hydrolase, encoded by (E_fasciculatus_M_contig323_10756_1) or (E_fasciculatus_M_contig23_7749_1) or (E_fasciculatus_M_contig8_17705_1).
Subsystem: methylglyoxal degradation I

- prenyl diphosphate + 3-methylbut-3-en-1-yl diphosphate -> geranyl diphosphate + diphosphate in the cytosol. prenyltransferase, encoded by (E_fasciculatus_M_contig10_615_1) or (E_fasciculatus_M_contig78_17398_1) or (E_fasciculatus_M_contig88_18252_1) or (E_fasciculatus_M_contig129_2553_1) or (E_fasciculatus_M_contig24_8018_1) or (E_fasciculatus_M_contig187_5680_1) or (E_fasciculatus_M_contig17_5031_1) or (E_fasciculatus_M_contig40_12528_1) or (E_fasciculatus_M_contig27_8960_1) or (E_fasciculatus_M_contig3_9892_1) or (E_fasciculatus_M_contig1_455_1) or (E_fasciculatus_M_contig210_7082_1) or (E_fasciculatus_M_contig42_12820_1) or (E_fasciculatus_M_contig64_15943_1) or (E_fasciculatus_M_contig291_9660_1) or (E_fasciculatus_M_contig112_1569_1) or (E_fasciculatus_M_contig52_14406_1) or (E_fasciculatus_M_contig10_614_1 and E_fasciculatus_M_contig10_615_1) or (E_fasciculatus_M_contig291_9660_1 and E_fasciculatus_M_contig291_9659_1) or (E_fasciculatus_M_contig266_8870_1) or (E_fasciculatus_M_contig20_6585_1) or (E_fasciculatus_M_contig117_1809_1 and E_fasciculatus_M_contig88_18252_1) or (E_fasciculatus_M_contig10_614_1) or (E_fasciculatus_M_contig271_9078_1) or (E_fasciculatus_M_contig96_18944_1) or (E_fasciculatus_M_contig291_9659_1) or (E_fasciculatus_M_contig43_12986_1) or (E_fasciculatus_M_contig183_5550_1) or (E_fasciculatus_M_contig163_4664_1) or (E_fasciculatus_M_contig4_12347_1) or (E_fasciculatus_M_contig7_16529_1) or (E_fasciculatus_M_contig114_1693_1) or (E_fasciculatus_M_contig209_6919_1).
Subsystem: geranyl diphosphate biosynthesis

- prenyl diphosphate + 3-methylbut-3-en-1-yl diphosphate -> geranyl diphosphate + diphosphate in the cytosol. prenyltransferase, encoded by (E_fasciculatus_M_contig10_615_1) or (E_fasciculatus_M_contig78_17398_1) or (E_fasciculatus_M_contig88_18252_1) or (E_fasciculatus_M_contig129_2553_1) or (E_fasciculatus_M_contig24_8018_1) or (E_fasciculatus_M_contig187_5680_1) or (E_fasciculatus_M_contig17_5031_1) or (E_fasciculatus_M_contig40_12528_1) or (E_fasciculatus_M_contig27_8960_1) or (E_fasciculatus_M_contig3_9892_1) or (E_fasciculatus_M_contig1_455_1) or (E_fasciculatus_M_contig210_7082_1) or (E_fasciculatus_M_contig42_12820_1) or (E_fasciculatus_M_contig64_15943_1) or (E_fasciculatus_M_contig291_9660_1) or (E_fasciculatus_M_contig112_1569_1) or (E_fasciculatus_M_contig52_14406_1) or (E_fasciculatus_M_contig10_614_1 and E_fasciculatus_M_contig10_615_1) or (E_fasciculatus_M_contig291_9660_1 and E_fasciculatus_M_contig291_9659_1) or (E_fasciculatus_M_contig266_8870_1) or (E_fasciculatus_M_contig20_6585_1) or (E_fasciculatus_M_contig117_1809_1 and E_fasciculatus_M_contig88_18252_1) or (E_fasciculatus_M_contig10_614_1) or (E_fasciculatus_M_contig271_9078_1) or (E_fasciculatus_M_contig96_18944_1) or (E_fasciculatus_M_contig291_9659_1) or (E_fasciculatus_M_contig43_12986_1) or (E_fasciculatus_M_contig183_5550_1) or (E_fasciculatus_M_contig163_4664_1) or (E_fasciculatus_M_contig4_12347_1) or (E_fasciculatus_M_contig7_16529_1) or (E_fasciculatus_M_contig114_1693_1) or (E_fasciculatus_M_contig209_6919_1).
Subsystem: viridicatumtoxin biosynthesis

- 3-methylbut-3-en-1-yl diphosphate <-> prenyl diphosphate in the cytosol. Isopentenyl-diphosphate delta3-delta2-isomerase, encoded by (E_fasciculatus_M_contig8_17640_1) or (E_fasciculatus_M_contig141_3475_1) or (E_fasciculatus_M_contig17_5031_1).
- prenyl diphosphate + 3-methylbut-3-en-1-yl diphosphate -> geranyl diphosphate + diphosphate in the cytosol. prenyltransferase, encoded by (E_fasciculatus_M_contig10_615_1) or (E_fasciculatus_M_contig78_17398_1) or (E_fasciculatus_M_contig88_18252_1) or (E_fasciculatus_M_contig129_2553_1) or (E_fasciculatus_M_contig24_8018_1) or (E_fasciculatus_M_contig187_5680_1) or (E_fasciculatus_M_contig17_5031_1) or (E_fasciculatus_M_contig40_12528_1) or (E_fasciculatus_M_contig27_8960_1) or (E_fasciculatus_M_contig3_9892_1) or (E_fasciculatus_M_contig1_455_1) or (E_fasciculatus_M_contig210_7082_1) or (E_fasciculatus_M_contig42_12820_1) or (E_fasciculatus_M_contig64_15943_1) or (E_fasciculatus_M_contig291_9660_1) or (E_fasciculatus_M_contig112_1569_1) or (E_fasciculatus_M_contig52_14406_1) or (E_fasciculatus_M_contig10_614_1 and E_fasciculatus_M_contig10_615_1) or (E_fasciculatus_M_contig291_9660_1 and E_fasciculatus_M_contig291_9659_1) or (E_fasciculatus_M_contig266_8870_1) or (E_fasciculatus_M_contig20_6585_1) or (E_fasciculatus_M_contig117_1809_1 and E_fasciculatus_M_contig88_18252_1) or (E_fasciculatus_M_contig10_614_1) or (E_fasciculatus_M_contig271_9078_1) or (E_fasciculatus_M_contig96_18944_1) or (E_fasciculatus_M_contig291_9659_1) or (E_fasciculatus_M_contig43_12986_1) or (E_fasciculatus_M_contig183_5550_1) or (E_fasciculatus_M_contig163_4664_1) or (E_fasciculatus_M_contig4_12347_1) or (E_fasciculatus_M_contig7_16529_1) or (E_fasciculatus_M_contig114_1693_1) or (E_fasciculatus_M_contig209_6919_1).
Subsystem: mono-trans, poly-cis decaprenyl phosphate biosynthesis

- prenyl diphosphate + 3-methylbut-3-en-1-yl diphosphate -> geranyl diphosphate + diphosphate in the cytosol. prenyltransferase, encoded by (E_fasciculatus_M_contig10_615_1) or (E_fasciculatus_M_contig78_17398_1) or (E_fasciculatus_M_contig88_18252_1) or (E_fasciculatus_M_contig129_2553_1) or (E_fasciculatus_M_contig24_8018_1) or (E_fasciculatus_M_contig187_5680_1) or (E_fasciculatus_M_contig17_5031_1) or (E_fasciculatus_M_contig40_12528_1) or (E_fasciculatus_M_contig27_8960_1) or (E_fasciculatus_M_contig3_9892_1) or (E_fasciculatus_M_contig1_455_1) or (E_fasciculatus_M_contig210_7082_1) or (E_fasciculatus_M_contig42_12820_1) or (E_fasciculatus_M_contig64_15943_1) or (E_fasciculatus_M_contig291_9660_1) or (E_fasciculatus_M_contig112_1569_1) or (E_fasciculatus_M_contig52_14406_1) or (E_fasciculatus_M_contig10_614_1 and E_fasciculatus_M_contig10_615_1) or (E_fasciculatus_M_contig291_9660_1 and E_fasciculatus_M_contig291_9659_1) or (E_fasciculatus_M_contig266_8870_1) or (E_fasciculatus_M_contig20_6585_1) or (E_fasciculatus_M_contig117_1809_1 and E_fasciculatus_M_contig88_18252_1) or (E_fasciculatus_M_contig10_614_1) or (E_fasciculatus_M_contig271_9078_1) or (E_fasciculatus_M_contig96_18944_1) or (E_fasciculatus_M_contig291_9659_1) or (E_fasciculatus_M_contig43_12986_1) or (E_fasciculatus_M_contig183_5550_1) or (E_fasciculatus_M_contig163_4664_1) or (E_fasciculatus_M_contig4_12347_1) or (E_fasciculatus_M_contig7_16529_1) or (E_fasciculatus_M_contig114_1693_1) or (E_fasciculatus_M_contig209_6919_1).
Subsystem: linalool biosynthesis I

- prenyl diphosphate + 3-methylbut-3-en-1-yl diphosphate -> geranyl diphosphate + diphosphate in the cytosol. prenyltransferase, encoded by (E_fasciculatus_M_contig10_615_1) or (E_fasciculatus_M_contig78_17398_1) or (E_fasciculatus_M_contig88_18252_1) or (E_fasciculatus_M_contig129_2553_1) or (E_fasciculatus_M_contig24_8018_1) or (E_fasciculatus_M_contig187_5680_1) or (E_fasciculatus_M_contig17_5031_1) or (E_fasciculatus_M_contig40_12528_1) or (E_fasciculatus_M_contig27_8960_1) or (E_fasciculatus_M_contig3_9892_1) or (E_fasciculatus_M_contig1_455_1) or (E_fasciculatus_M_contig210_7082_1) or (E_fasciculatus_M_contig42_12820_1) or (E_fasciculatus_M_contig64_15943_1) or (E_fasciculatus_M_contig291_9660_1) or (E_fasciculatus_M_contig112_1569_1) or (E_fasciculatus_M_contig52_14406_1) or (E_fasciculatus_M_contig10_614_1 and E_fasciculatus_M_contig10_615_1) or (E_fasciculatus_M_contig291_9660_1 and E_fasciculatus_M_contig291_9659_1) or (E_fasciculatus_M_contig266_8870_1) or (E_fasciculatus_M_contig20_6585_1) or (E_fasciculatus_M_contig117_1809_1 and E_fasciculatus_M_contig88_18252_1) or (E_fasciculatus_M_contig10_614_1) or (E_fasciculatus_M_contig271_9078_1) or (E_fasciculatus_M_contig96_18944_1) or (E_fasciculatus_M_contig291_9659_1) or (E_fasciculatus_M_contig43_12986_1) or (E_fasciculatus_M_contig183_5550_1) or (E_fasciculatus_M_contig163_4664_1) or (E_fasciculatus_M_contig4_12347_1) or (E_fasciculatus_M_contig7_16529_1) or (E_fasciculatus_M_contig114_1693_1) or (E_fasciculatus_M_contig209_6919_1).
Subsystem: ipsdienol biosynthesis

- prenyl diphosphate + 3-methylbut-3-en-1-yl diphosphate -> geranyl diphosphate + diphosphate in the cytosol. prenyltransferase, encoded by (E_fasciculatus_M_contig10_615_1) or (E_fasciculatus_M_contig78_17398_1) or (E_fasciculatus_M_contig88_18252_1) or (E_fasciculatus_M_contig129_2553_1) or (E_fasciculatus_M_contig24_8018_1) or (E_fasciculatus_M_contig187_5680_1) or (E_fasciculatus_M_contig17_5031_1) or (E_fasciculatus_M_contig40_12528_1) or (E_fasciculatus_M_contig27_8960_1) or (E_fasciculatus_M_contig3_9892_1) or (E_fasciculatus_M_contig1_455_1) or (E_fasciculatus_M_contig210_7082_1) or (E_fasciculatus_M_contig42_12820_1) or (E_fasciculatus_M_contig64_15943_1) or (E_fasciculatus_M_contig291_9660_1) or (E_fasciculatus_M_contig112_1569_1) or (E_fasciculatus_M_contig52_14406_1) or (E_fasciculatus_M_contig10_614_1 and E_fasciculatus_M_contig10_615_1) or (E_fasciculatus_M_contig291_9660_1 and E_fasciculatus_M_contig291_9659_1) or (E_fasciculatus_M_contig266_8870_1) or (E_fasciculatus_M_contig20_6585_1) or (E_fasciculatus_M_contig117_1809_1 and E_fasciculatus_M_contig88_18252_1) or (E_fasciculatus_M_contig10_614_1) or (E_fasciculatus_M_contig271_9078_1) or (E_fasciculatus_M_contig96_18944_1) or (E_fasciculatus_M_contig291_9659_1) or (E_fasciculatus_M_contig43_12986_1) or (E_fasciculatus_M_contig183_5550_1) or (E_fasciculatus_M_contig163_4664_1) or (E_fasciculatus_M_contig4_12347_1) or (E_fasciculatus_M_contig7_16529_1) or (E_fasciculatus_M_contig114_1693_1) or (E_fasciculatus_M_contig209_6919_1).
Subsystem: (3S)-linalool biosynthesis

- prenyl diphosphate + 3-methylbut-3-en-1-yl diphosphate -> geranyl diphosphate + diphosphate in the cytosol. prenyltransferase, encoded by (E_fasciculatus_M_contig10_615_1) or (E_fasciculatus_M_contig78_17398_1) or (E_fasciculatus_M_contig88_18252_1) or (E_fasciculatus_M_contig129_2553_1) or (E_fasciculatus_M_contig24_8018_1) or (E_fasciculatus_M_contig187_5680_1) or (E_fasciculatus_M_contig17_5031_1) or (E_fasciculatus_M_contig40_12528_1) or (E_fasciculatus_M_contig27_8960_1) or (E_fasciculatus_M_contig3_9892_1) or (E_fasciculatus_M_contig1_455_1) or (E_fasciculatus_M_contig210_7082_1) or (E_fasciculatus_M_contig42_12820_1) or (E_fasciculatus_M_contig64_15943_1) or (E_fasciculatus_M_contig291_9660_1) or (E_fasciculatus_M_contig112_1569_1) or (E_fasciculatus_M_contig52_14406_1) or (E_fasciculatus_M_contig10_614_1 and E_fasciculatus_M_contig10_615_1) or (E_fasciculatus_M_contig291_9660_1 and E_fasciculatus_M_contig291_9659_1) or (E_fasciculatus_M_contig266_8870_1) or (E_fasciculatus_M_contig20_6585_1) or (E_fasciculatus_M_contig117_1809_1 and E_fasciculatus_M_contig88_18252_1) or (E_fasciculatus_M_contig10_614_1) or (E_fasciculatus_M_contig271_9078_1) or (E_fasciculatus_M_contig96_18944_1) or (E_fasciculatus_M_contig291_9659_1) or (E_fasciculatus_M_contig43_12986_1) or (E_fasciculatus_M_contig183_5550_1) or (E_fasciculatus_M_contig163_4664_1) or (E_fasciculatus_M_contig4_12347_1) or (E_fasciculatus_M_contig7_16529_1) or (E_fasciculatus_M_contig114_1693_1) or (E_fasciculatus_M_contig209_6919_1).
Subsystem: (3R)-linalool biosynthesis

- GTP + H2O -> H+ + formate + 7,8-dihydroneopterin 3'-triphosphate in the cytosol. GTP 7,8-8,9-dihydrolase, encoded by E_fasciculatus_M_contig98_19048_1.
Subsystem: preQ0 biosynthesis

- GTP + H2O -> H+ + formate + 7,8-dihydroneopterin 3'-triphosphate in the cytosol. GTP 7,8-8,9-dihydrolase, encoded by E_fasciculatus_M_contig98_19048_1.
Subsystem: tetrahydromonapterin biosynthesis

- 4-guanidinobutyramide + H2O -> ammonium + 4-guanidinobutanoate in the cytosol. 4-Guanidinobutanamide amidohydrolase, encoded by (E_fasciculatus_M_contig8_17732_1) or (E_fasciculatus_M_contig1_34_1) or (E_fasciculatus_M_contig41_12671_1).
Subsystem: L-arginine degradation X (arginine monooxygenase pathway)

- guanosine + H2O -> D-ribofuranose + guanine in the cytosol. guanosine hydrolase, encoded by (E_fasciculatus_M_contig1_398_1) or (E_fasciculatus_M_contig79_17469_1) or (E_fasciculatus_M_contig25_8336_1).
- guanine + 5-phospho-α-D-ribose 1-diphosphate -> GMP + diphosphate in the cytosol. GMP:pyrophosphate phosphoribosyltransferase, encoded by E_fasciculatus_M_contig4_12227_1.
Subsystem: guanine and guanosine salvage II

- guanine + 5-phospho-α-D-ribose 1-diphosphate -> GMP + diphosphate in the cytosol. GMP:pyrophosphate phosphoribosyltransferase, encoded by E_fasciculatus_M_contig4_12227_1.
Subsystem: guanine and guanosine salvage

- D-erythro-7,8-dihydroneopterin -> glycolaldehyde + 6-(hydroxymethyl)-7,8-dihydropterin in the cytosol. 2-Amino-4-hydroxy-6-(D-erythro-1,2,3-trihydroxypropyl)-7,8-, encoded by E_fasciculatus_M_contig151_4054_1.
- 6-(hydroxymethyl)-7,8-dihydropterin + ATP -> H+ + (7,8-dihydropterin-6-yl)methyl diphosphate + AMP in the cytosol. ATP:2-amino-4-hydroxy-6-hydroxymethyl-7,8-dihydropteridine, encoded by E_fasciculatus_M_contig151_4054_1.
Subsystem: 6-hydroxymethyl-dihydropterin diphosphate biosynthesis II (Methanocaldococcus)

- D-erythro-7,8-dihydroneopterin -> glycolaldehyde + 6-(hydroxymethyl)-7,8-dihydropterin in the cytosol. 2-Amino-4-hydroxy-6-(D-erythro-1,2,3-trihydroxypropyl)-7,8-, encoded by E_fasciculatus_M_contig151_4054_1.
- 6-[1-hydroxyethyl]-7-methyl-7,8-dihydropterin + ATP -> AMP + [1-(2-amino-7-methyl-4-oxo-7,8-dihydro-3H-pteridin-6-yl)]ethyl diphosphate + H+ in the cytosol. RXN-15733, encoded by E_fasciculatus_M_contig151_4054_1.
Subsystem: tetrahydromethanopterin biosynthesis

- 6-(hydroxymethyl)-7,8-dihydropterin + ATP -> H+ + (7,8-dihydropterin-6-yl)methyl diphosphate + AMP in the cytosol. ATP:2-amino-4-hydroxy-6-hydroxymethyl-7,8-dihydropteridine, encoded by E_fasciculatus_M_contig151_4054_1.
Subsystem: 6-hydroxymethyl-dihydropterin diphosphate biosynthesis V (Pyrococcus)

- (7,8-dihydropterin-6-yl)methyl diphosphate + 4-aminobenzoate -> 7,8-dihydropteroate + diphosphate in the cytosol. 2-Amino-4-hydroxy-6-hydroxymethyl-7,8-dihydropteridine-, encoded by E_fasciculatus_M_contig151_4054_1.
- L-glutamate + tetrahydropteroate + ATP -> 5,6,7,8-tetrahydrofolate + phosphate + ADP + H+ in the cytosol. RXN2DNV-43, encoded by (E_fasciculatus_M_contig139_3194_1) or (E_fasciculatus_M_contig41_12668_1).
Subsystem: tetrahydrofolate biosynthesis II

- protoheme + (2E,6E)-farnesyl diphosphate + H2O -> ferroheme o + diphosphate in the cytosol. heme o biosynthesis, encoded by E_fasciculatus_M_contig1_455_1.
Subsystem: heme a biosynthesis

- all apo-acyl carrier proteins + coenzyme A -> adenosine 3',5'-bisphosphate + all holo-acyl carrier proteins + H+ in the cytosol. holo-[acyl-carrier-protein] synthase, encoded by (E_fasciculatus_M_contig14_3333_1) or (E_fasciculatus_M_contig19_5788_1).
Subsystem: acyl carrier protein activation

- all apo-acyl carrier proteins + coenzyme A -> adenosine 3',5'-bisphosphate + all holo-acyl carrier proteins + H+ in the cytosol. holo-[acyl-carrier-protein] synthase, encoded by (E_fasciculatus_M_contig14_3333_1) or (E_fasciculatus_M_contig19_5788_1).
Subsystem: acyl carrier protein metabolism

- protoheme + an apo-[c-type cytochrome] with reduced L-cysteine residues -> a c-type cytochrome in the cytosol. cytochrome c heme-lyase, encoded by (E_fasciculatus_M_contig214_7168_1) or (E_fasciculatus_M_contig42_12824_1).
Subsystem: cytochrome c biogenesis (system III type)

- protoheme + an apo-[c-type cytochrome] with reduced L-cysteine residues -> a c-type cytochrome in the cytosol. cytochrome c heme-lyase, encoded by (E_fasciculatus_M_contig214_7168_1) or (E_fasciculatus_M_contig42_12824_1).
Subsystem: cytochrome c biogenesis (system II type)

- cis-homoaconitate + H2O -> (1R,2S)-homoisocitrate in the cytosol. Homoisocitrate hydro-lyase, encoded by (E_fasciculatus_M_contig121_2221_1) or (E_fasciculatus_M_contig104_951_1).
Subsystem: coenzyme B biosynthesis

- 5-methyltetrahydropteroyl tri-L-glutamate + L-homocysteine -> tetrahydropteroyl tri-L-glutamate + L-methionine in the cytosol. 5-methyltetrahydropteroyltri-L-glutamate:L-homocysteine S-methyltransferase, encoded by (E_fasciculatus_M_contig202_6711_1) or (E_fasciculatus_M_contig39_11991_1).
- a 5-methyltetrahydrofolate + L-homocysteine -> L-methionine + a tetrahydrofolate in the cytosol. 5-Methyltetrahydrofolate:L-homocysteine S-methyltransferase, encoded by (E_fasciculatus_M_contig39_11991_1) or (E_fasciculatus_M_contig202_6711_1).
Subsystem: L-methionine biosynthesis III

- L-homoserine + ATP -> O-phospho-L-homoserine + ADP + H+ in the cytosol. ATP:L-homoserine O-phosphotransferase, encoded by (E_fasciculatus_M_contig1_256_1) or (E_fasciculatus_M_contig117_1862_1).
- O-phospho-L-homoserine + H2O -> phosphate + L-threonine in the cytosol. O-Phospho-L-homoserine phospho-lyase (adding water), encoded by E_fasciculatus_M_contig229_7631_1.
Subsystem: L-threonine biosynthesis

- (S)-4-hydroxymandelonitrile -> 4-hydroxybenzaldehyde + hydrogen cyanide in the cytosol. 4-Hydroxymandelonitrile hydroxybenzaldehyde-lyase, encoded by E_fasciculatus_M_contig323_10762_1.
Subsystem: dhurrin degradation

- (S)-3-hydroxy-3-methylglutaryl-CoA -> acetoacetate + acetyl-CoA in the cytosol. (S)-3-Hydroxy-3-methylglutaryl-CoA acetoacetate-lyase, encoded by (E_fasciculatus_M_contig252_8470_1) or (E_fasciculatus_M_contig8_17683_1).
Subsystem: mevalonate degradation

- acetoacetyl-CoA + H2O + acetyl-CoA <-> H+ + coenzyme A + (S)-3-hydroxy-3-methylglutaryl-CoA in the cytosol. (S)-3-Hydroxy-3-methylglutaryl-CoA acetoacetyl-CoA-lyase, encoded by (E_fasciculatus_M_contig14_3253_1) or (E_fasciculatus_M_contig58_15014_1) or (E_fasciculatus_M_contig194_6078_1) or (E_fasciculatus_M_contig14_3254_1) or (E_fasciculatus_M_contig14_3254_1 and E_fasciculatus_M_contig14_3253_1) or (E_fasciculatus_M_contig194_6078_1 and E_fasciculatus_M_contig58_15014_1) or (E_fasciculatus_M_contig64_15922_1 and E_fasciculatus_M_contig64_15923_1).
- (S)-3-hydroxy-3-methylglutaryl-CoA <-> H2O + 3-methylglutaconyl-CoA in the cytosol. (S)-3-Hydroxy-3-methylglutaryl-CoA hydro-lyase, encoded by (E_fasciculatus_M_contig171_5077_1) or (E_fasciculatus_M_contig109_1246_1) or (E_fasciculatus_M_contig242_8114_1).
Subsystem: ferrichrome A biosynthesis

- D-glycerate + NAD(P)+ <-> hydroxypyruvate + NAD(P)H + H+ in the cytosol. hydroxypyruvate reductase, encoded by (E_fasciculatus_M_contig17_5040_1) or (E_fasciculatus_M_contig22_7408_1) or (E_fasciculatus_M_contig15_3900_1).
Subsystem: L-serine biosynthesis II

- chorismate <-> isochorismate in the cytosol. Chorismate hydroxymutase, encoded by (E_fasciculatus_M_contig204_6811_1) or (E_fasciculatus_M_contig15_3830_1) or (E_fasciculatus_M_contig13_2587_1).
Subsystem: 2,3-dihydroxybenzoate biosynthesis

- chorismate <-> isochorismate in the cytosol. Chorismate hydroxymutase, encoded by (E_fasciculatus_M_contig204_6811_1) or (E_fasciculatus_M_contig15_3830_1) or (E_fasciculatus_M_contig13_2587_1).
Subsystem: salicylate biosynthesis I

- chorismate <-> isochorismate in the cytosol. Chorismate hydroxymutase, encoded by (E_fasciculatus_M_contig204_6811_1) or (E_fasciculatus_M_contig15_3830_1) or (E_fasciculatus_M_contig13_2587_1).
Subsystem: salicylate biosynthesis II

- 2-dehydro-3-deoxy-D-gluconate 6-phosphate -> D-glyceraldehyde 3-phosphate + pyruvate in the cytosol. 2-dehydro-3-deoxy-D-gluconate-6-phosphate, encoded by E_fasciculatus_M_contig31_10409_1.
Subsystem: 3,6-anhydro-alpha-L-galactopyranose degradation

- 2-dehydro-3-deoxy-D-gluconate 6-phosphate -> D-glyceraldehyde 3-phosphate + pyruvate in the cytosol. 2-dehydro-3-deoxy-D-gluconate-6-phosphate, encoded by E_fasciculatus_M_contig31_10409_1.
Subsystem: 4-deoxy-L-threo-hex-4-enopyranuronate degradation

- 2-dehydro-3-deoxy-D-gluconate 6-phosphate -> D-glyceraldehyde 3-phosphate + pyruvate in the cytosol. 2-dehydro-3-deoxy-D-gluconate-6-phosphate, encoded by E_fasciculatus_M_contig31_10409_1.
Subsystem: Entner-Doudoroff shunt

- 2-dehydro-3-deoxy-D-gluconate 6-phosphate -> D-glyceraldehyde 3-phosphate + pyruvate in the cytosol. 2-dehydro-3-deoxy-D-gluconate-6-phosphate, encoded by E_fasciculatus_M_contig31_10409_1.
Subsystem: D-glucosaminate degradation

- 2-dehydro-3-deoxy-D-gluconate 6-phosphate -> D-glyceraldehyde 3-phosphate + pyruvate in the cytosol. 2-dehydro-3-deoxy-D-gluconate-6-phosphate, encoded by E_fasciculatus_M_contig31_10409_1.
Subsystem: D-galacturonate degradation I

- 2-dehydro-3-deoxy-D-gluconate 6-phosphate -> D-glyceraldehyde 3-phosphate + pyruvate in the cytosol. 2-dehydro-3-deoxy-D-gluconate-6-phosphate, encoded by E_fasciculatus_M_contig31_10409_1.
Subsystem: D-fructuronate degradation

- L-kynurenine + dioxygen + NADPH + H+ -> 3-hydroxy-L-kynurenine + H2O + NADP+ in the cytosol. Kynurenine 3-monooxygenase, encoded by (E_fasciculatus_M_contig22_7284_1) or (E_fasciculatus_M_contig80_17789_1) or (E_fasciculatus_M_contig112_1556_1 and E_fasciculatus_M_contig56_14866_1) or (E_fasciculatus_M_contig55_14742_1) or (E_fasciculatus_M_contig15_3948_1) or (E_fasciculatus_M_contig27_8990_1) or (E_fasciculatus_M_contig2_6340_1) or (E_fasciculatus_M_contig27_8956_1 and E_fasciculatus_M_contig27_8990_1) or (E_fasciculatus_M_contig15_3959_1) or (E_fasciculatus_M_contig112_1556_1) or (E_fasciculatus_M_contig56_14866_1) or (E_fasciculatus_M_contig27_8956_1).
- L-tryptophan + dioxygen -> N-Formyl-L-kynurenine in the cytosol. D-tryptophan:oxygen 2,3-oxidoreductase (decyclizing), encoded by E_fasciculatus_M_contig32_10693_1.
Subsystem: 3-hydroxy-4-methyl-anthranilate biosynthesis I